Ribosome 30S subunit in Brevefilum fermentans

Genome GCF_900184705.1 (Chloroflexota); 21 of 21 orthologous groups present.

- RpsA, Ribosomal protein S1 (COG0539): CFX1CAM_RS01495 (WP_087861310.1, 247 aa), CFX1CAM_RS07475 (WP_087862424.1, 337 aa), CFX1CAM_RS09475 (WP_087862795.1, 487 aa)
- RpsB, Ribosomal protein S2 (COG0052): CFX1CAM_RS00140 (WP_087861054.1, 343 aa)
- RpsC, Ribosomal protein S3 (COG0092): CFX1CAM_RS02610 (WP_087861519.1, 225 aa)
- RpsD, Ribosomal protein S4 or related protein (COG0522): CFX1CAM_RS02710 (WP_087861539.1, 211 aa)
- RpsE, Ribosomal protein S5 (COG0098): CFX1CAM_RS02665 (WP_087861530.1, 170 aa)
- RpsF, Ribosomal protein S6 (COG0360): CFX1CAM_RS06955 (WP_157891773.1, 94 aa)
- RpsG, Ribosomal protein S7 (COG0049): CFX1CAM_RS02565 (WP_087861510.1, 156 aa)
- RpsH, Ribosomal protein S8 (COG0096): CFX1CAM_RS02650 (WP_087861527.1, 137 aa)
- RpsI, Ribosomal protein S9 (COG0103): CFX1CAM_RS02735 (WP_087861543.1, 131 aa)
- RpsJ, Ribosomal protein S10 (COG0051): CFX1CAM_RS02575 (WP_087861512.1, 102 aa)
- RpsK, Ribosomal protein S11 (COG0100): CFX1CAM_RS02705 (WP_087861538.1, 134 aa)
- RpsL, Ribosomal protein S12 (COG0048): CFX1CAM_RS02560 (WP_087861509.1, 138 aa)
- RpsM, Ribosomal protein S13 (COG0099): CFX1CAM_RS02700 (WP_087861537.1, 129 aa)
- RpsN, Ribosomal protein S14 (COG0199): CFX1CAM_RS02645 (WP_087861526.1, 60 aa)
- RpsO, Ribosomal protein S15P/S13E (COG0184): CFX1CAM_RS09640 (WP_087862826.1, 90 aa)
- RpsP, Ribosomal protein S16 (COG0228): CFX1CAM_RS08360 (WP_087862587.1, 117 aa)
- RpsQ, Ribosomal protein S17 (COG0186): CFX1CAM_RS02625 (WP_087861522.1, 93 aa)
- RpsR, Ribosomal protein S18 (COG0238): CFX1CAM_RS06960 (WP_087862329.1, 78 aa)
- RpsS, Ribosomal protein S19 (COG0185): CFX1CAM_RS02600 (WP_087861517.1, 97 aa)
- RpsT, Ribosomal protein S20 (COG0268): CFX1CAM_RS08685 (WP_087862644.1, 87 aa)
- RpsU, Ribosomal protein S21 (COG0828): CFX1CAM_RS03090 (WP_231941001.1, 63 aa)
